NAD salvage pathway V (PNC V cycle)

Organism: Zea mays P39
Source: MaizeGDB_E2P2_P39 E2P2 pathway table (computationally predicted pathway/genome database)

Reaction steps:
1. nicotinamide + H2O => ammonium + nicotinate (EC 3.5.1.19; NICOTINAMID-RXN)
   enzyme: nicotinamidase, encoded by Zm00040ab057850, Zm00040ab081770, Zm00040ab196590, Zm00040ab253350, Zm00040ab263280, Zm00040ab272290
   follows step 5
2. nicotinate + 5-phospho-α-D-ribose 1-diphosphate + ATP + H2O => β-nicotinate D-ribonucleotide + diphosphate + ADP + phosphate (EC 6.3.4.21; NICOTINATEPRIBOSYLTRANS-RXN)
   enzyme: nicotinate phosphoribosyltransferase, encoded by Zm00040ab067510, Zm00040ab088600, Zm00040ab450040
3. β-nicotinate D-ribonucleotide + ATP + H+ => nicotinate adenine dinucleotide + diphosphate (EC 2.7.7.18; NICONUCADENYLYLTRAN-RXN)
   enzyme: nicotinate-nucleotide adenylyltransferase, encoded by Zm00040ab204380
4. ATP + nicotinate adenine dinucleotide + L-glutamine + H2O => H+ + L-glutamate + AMP + diphosphate + NAD+ (EC 6.3.5.1; NAD-SYNTH-GLN-RXN)
   enzyme: NAD(+) synthase (glutamine-hydrolyzing), encoded by Zm00040ab101570
5. a [histone]-N6-acetyl-L-lysine + NAD+ + H2O => a [histone]-L-lysine + 2''-O-acetyl-ADP-ribose + nicotinamide (EC 2.3.1.286; RXN-15025)
   no enzyme is linked to this step in the database

Genes (11): Zm00040ab057850, Zm00040ab081770, Zm00040ab196590, Zm00040ab253350, Zm00040ab263280, Zm00040ab272290, Zm00040ab067510, Zm00040ab088600, Zm00040ab450040, Zm00040ab204380, Zm00040ab101570

Identifier: PWY3O-4107
Synonyms: Preiss-Handler pathway
Pathway class: NAD Biosynthesis
Linked pathways: β-nicotinate D-ribonucleotide -> NAD de novo biosynthesis II (from tryptophan) -> nicotinate riboside salvage pathway I; nicotinamide -> nicotinamide riboside salvage pathway II; NAD+ -> NAD salvage pathway IV (from nicotinamide riboside)
Evidence in the reference record: computational
References: PMID 11884393

Summary (from the reference record of this pathway):
Nicotinamide adenine dinucleotide (NAD) is an essential cofactor for cellular redox reactions and energy metabolism. NAD also has been shown to be an important substrate in a variety of biological processes, including transcriptional regulation, DNA repair, calcium-dependent signaling pathways, calorie-restriction-mediated life-span extension and age-associated diseases [PMID 12736687, 12648681]. NAD appears to affect these processes by regulating the Sir2p family of NAD-dependent deacetylases (Sirtuins) [PMID 12648681]. 

There are a number of pathways for NAD biosynthesis. In yeast and most other organisms, the two major pathways are de novo synthesis of NAD (the de novo pathway) and regeneration of NAD from its nicotinamide degradation products (the NAD salvage pathway) [PMID 12972620, 12648681]. NAD is synthesized de novo from tryptophan via kynurenine [PMID 12972620]. In this pathway tryptophan is converted to nicotinic acid mononucleotide (NAMN) in 6 enzymatic steps (catalyzed by Bna1-2p, and Bna4-7p) and one non-enzymatic step [PMID 12972620]. At NAMN the de novo pathway converges with the NAD salvage pathway and the last two steps to NAD are shared [PMID 12972620, 12648681]. In the yeast NAD salvage pathway, the vitamin precursors nicotinamide and nicotinic acid are converted to NAMN, the point of convergence with the de novo pathway [PMID 12648681]. The steps from nicotinic acid to NAD were elucidated by Preiss and Handler and are sometimes referred to as the Preiss-Handler pathway [PMID 13416279, 13563526]. Yeast can also import extracellular nicotinic acid into the cell by the permease Tna1p and then convert it into NAD via the Preiss-Handler pathway [PMID 12648681].

There are four additional pathways for synthesizing NAD in yeast: two salvage pathways from the vitamin precursor nicotinamide riboside (NR) and two salvage pathways from nicotinic acid riboside (NaR) [PMID 15137942, 17482543, 17914902]. Three of these salvage pathways converge first with the NAD salvage pathway and then with the de novo pathway, while the fourth, the NR salvage pathway I, is independent of both of these pathways. In the NR salvage pathway I, NR is phosphorylated to nicotinamide mononucleotide by the kinase Nrk1p, and then adenylated to NAD by Nma1p or Nma2p [PMID 15137942]. Bacteria such as Haemophilus influenza that lack the enzymes of the de novo and Preiss-Handler pathway can synthesize NAD from NR and nicotinamide mononucleotide as well [PMID 15137942]. Humans also appear to have this NR salvage pathway [PMID 15137942]. Yeast have a second NR salvage pathway (NR salvage pathway II) that is independent of Nrk1p; in NR salvage pathway II NR is split into a ribosyl product and nicotinamide, which is subsequently converted to NAD via enzymes of the NAD salvage pathway and de novo pathway [PMID 17482543]. The initial steps in the two NaR salvage pathways are similar to those of the NR salvage pathways and are catalyzed by the same enzymes; Nrk1p catalyzes the first step in the NR and NaR salvage pathways I and Urh1p and Pnp1p catalyze the first steps of the NR and NaR salvage pathways II [PMID 17914902].
